A KEGG organism pathway
Organism: Xylanimonas allomyrinae (Prokaryotes > Bacteria > Actinomycetota > Xylanimonas)
Genes are placed on KEGG's reference pathway by orthology. The organism may not use every step.
Only part of this genome's gene assignments is listed here.

Reaction sequence 1 (genes listed for only part of it)
1) D-Glyceraldehyde 3-phosphate + Pyruvate <=> 1-Deoxy-D-xylulose 5-phosphate. Reaction R05636.
2) 1-Deoxy-D-xylulose 5-phosphate => 2-C-Methyl-D-erythritol 4-phosphate. 2-C-Methyl-D-erythritol 4-phosphate + NADP+ <=> 1-Deoxy-D-xylulose 5-phosphate + NADPH + H+ (R05688, EC 1.1.1.267). Catalysed by 1-deoxy-D-xylulose-5-phosphate reductoisomerase: ET495_02125.
3) 2-C-Methyl-D-erythritol 4-phosphate => 4-(Cytidine 5'-diphospho)-2-C-methyl-D-erythritol. 2-C-Methyl-D-erythritol 4-phosphate + CTP <=> 4-(Cytidine 5'-diphospho)-2-C-methyl-D-erythritol + Diphosphate (R05633, EC 2.7.7.60). Catalysed by 2-C-methyl-D-erythritol 4-phosphate cytidylyltransferase: ispD (ET495_10760).
4) 4-(Cytidine 5'-diphospho)-2-C-methyl-D-erythritol => 2-Phospho-4-(cytidine 5'-diphospho)-2-C-methyl-D-erythritol. 4-(Cytidine 5'-diphospho)-2-C-methyl-D-erythritol + ATP <=> 2-Phospho-4-(cytidine 5'-diphospho)-2-C-methyl-D-erythritol + ADP (R05634, EC 2.7.1.148). Catalysed by 4-diphosphocytidyl-2-C-methyl-D-erythritol kinase: ET495_17180.
5) 2-Phospho-4-(cytidine 5'-diphospho)-2-C-methyl-D-erythritol => 2-C-Methyl-D-erythritol 2,4-cyclodiphosphate. 2-Phospho-4-(cytidine 5'-diphospho)-2-C-methyl-D-erythritol <=> 2-C-Methyl-D-erythritol 2,4-cyclodiphosphate + CMP (R05637, EC 4.6.1.12). Catalysed by 2-C-methyl-D-erythritol 2,4-cyclodiphosphate synthase: ET495_10755.
6) 2-C-Methyl-D-erythritol 2,4-cyclodiphosphate => 1-Hydroxy-2-methyl-2-butenyl 4-diphosphate. 2-C-Methyl-D-erythritol 2,4-cyclodiphosphate + 2 Reduced ferredoxin <=> 1-Hydroxy-2-methyl-2-butenyl 4-diphosphate + H2O + 2 Oxidized ferredoxin (R08689, EC 1.17.7.1). Catalysed by (E)-4-hydroxy-3-methylbut-2-enyl-diphosphate synthase: ET495_02155. Alternatively: 1-Hydroxy-2-methyl-2-butenyl 4-diphosphate + H2O + Oxidized flavodoxin <=> 2-C-Methyl-D-erythritol 2,4-cyclodiphosphate + Reduced flavodoxin (R10859, EC 1.17.7.3). Catalysed by (E)-4-hydroxy-3-methylbut-2-enyl-diphosphate synthase: ET495_02155.
7) 1-Hydroxy-2-methyl-2-butenyl 4-diphosphate => Isopentenyl diphosphate. 1-Hydroxy-2-methyl-2-butenyl 4-diphosphate + 2 Reduced ferredoxin + 2 H+ <=> Isopentenyl diphosphate + 2 Oxidized ferredoxin + H2O (R05884, EC 1.17.7.4). Catalysed by 4-hydroxy-3-methylbut-2-en-1-yl diphosphate reductase: ET495_00370.
8) Isopentenyl diphosphate <=> Dimethylallyl diphosphate. Reaction R01123.

Reaction sequence 2
1) Dimethylallyl diphosphate + Isopentenyl diphosphate => Geranyl diphosphate. Dimethylallyl diphosphate + Isopentenyl diphosphate <=> Diphosphate + Geranyl diphosphate (R01658, EC 2.5.1.1). Catalysed by geranylgeranyl diphosphate synthase, type I: ET495_06235.
2) Geranyl diphosphate + Isopentenyl diphosphate => trans,trans-Farnesyl diphosphate. Geranyl diphosphate + Isopentenyl diphosphate <=> Diphosphate + trans,trans-Farnesyl diphosphate (R02003, EC 2.5.1.10). Catalysed by geranylgeranyl diphosphate synthase, type I: ET495_06235.
3) trans,trans-Farnesyl diphosphate + Isopentenyl diphosphate => Geranylgeranyl diphosphate. trans,trans-Farnesyl diphosphate + Isopentenyl diphosphate <=> Diphosphate + Geranylgeranyl diphosphate (R02061, EC 2.5.1.29). Catalysed by geranylgeranyl diphosphate synthase, type I: ET495_06235.

Further reactions
* Acetyl-CoA <=> Acetoacetyl-CoA. 2 Acetyl-CoA <=> CoA + Acetoacetyl-CoA (R00238, EC 2.3.1.9). Catalysed by acetyl-CoA C-acetyltransferase: ET495_04245, ET495_11570.
* Geranyl diphosphate + Isopentenyl diphosphate => 2-cis,6-trans-Farnesyl diphosphate. Geranyl diphosphate + Isopentenyl diphosphate <=> 2-cis,6-trans-Farnesyl diphosphate + Diphosphate (R08528, EC 2.5.1.68). Catalysed by short-chain Z-isoprenyl diphosphate synthase: ET495_09435.
* 1-Hydroxy-2-methyl-2-butenyl 4-diphosphate => Dimethylallyl diphosphate. Dimethylallyl diphosphate + 2 Oxidized ferredoxin + H2O <=> 1-Hydroxy-2-methyl-2-butenyl 4-diphosphate + 2 Reduced ferredoxin + 2 H+ (R08210, EC 1.17.7.4). Catalysed by 4-hydroxy-3-methylbut-2-en-1-yl diphosphate reductase: ET495_00370.
* trans,trans-Farnesyl diphosphate => di-trans,poly-cis-Undecaprenyl diphosphate. trans,trans-Farnesyl diphosphate + 8 Isopentenyl diphosphate <=> di-trans,poly-cis-Undecaprenyl diphosphate + 8 Diphosphate (R06447, EC 2.5.1.31). Catalysed by undecaprenyl diphosphate synthase: ET495_07035.

The pathway described above: Terpenoid backbone biosynthesis - Xylanimonas allomyrinae
KEGG pathway xyl00900
Class: Metabolism > Metabolism of terpenoids and polyketides

Terpenoids, also known as isoprenoids, are a large class of natural products consisting of isoprene (C5) units. There are two biosynthetic pathways, the mevalonate pathway and the non-mevalonate pathway or the MEP/DOXP pathway, for the terpenoid building blocks: isopentenyl diphosphate (IPP) and dimethylallyl diphosphate (DMAPP). The action of prenyltransferases then generates higher-order building blocks: geranyl diphosphate (GPP), farsenyl diphosphate (FPP), and geranylgeranyl diphosphate (GGPP), which are the precursors of monoterpenoids (C10), sesquiterpenoids (C15), and diterpenoids (C20), respectively. Condensation of these building blocks gives rise to the precursors of sterols (C30) and carotenoids (C40). The MEP/DOXP pathway is absent in higher animals and fungi, but in green plants the MEP/DOXP and mevalonate pathways co-exist in separate cellular compartments. The MEP/DOXP pathway, operating in the plastids, is responsible for the formation of essential oil monoterpenes and linalyl acetate, some sesquiterpenes, diterpenes, and carotenoids and phytol. The mevalonate pathway, operating in the cytosol, gives rise to triterpenes, sterols, and most sesquiterpenes.
